A KEGG organism pathway
Organism: Cobetia marina (Prokaryotes > Bacteria > other Gammaproteobacteria > Cobetia)
Projected from a reference pathway through KEGG orthologs, so not all of it need apply to this organism.

## Reactions
  alpha-Aminopropiononitrile => Alanine. alpha-Aminopropiononitrile + 2 H2O <=> Alanine + Ammonia (R03542, EC 3.5.5.1). Catalysed by nitrilase: BFX80_16040.
  gamma-Amino-gamma-cyanobutanoate => Glutamate. gamma-Amino-gamma-cyanobutanoate + 2 H2O <=> Glutamate + Ammonia (R01887, EC 3.5.5.1). Catalysed by nitrilase: BFX80_16040.
  L-Asparagine => L-Aspartate. L-Asparagine + H2O <=> L-Aspartate + Ammonia (R00485, EC 3.5.1.1). Catalysed by L-asparaginase: BFX80_12465, BFX80_09660.
  3-Cyano-L-alanine => gamma-Glutamyl-beta-cyanoalanine. 3-Cyano-L-alanine + L-Glutamate <=> gamma-Glutamyl-beta-cyanoalanine + H2O (R03970, EC 2.3.2.2). Catalysed by gamma-glutamyltranspeptidase / glutathione hydrolase: BFX80_14070.
  3-Aminopropiononitrile => gamma-Glutamyl-beta-aminopropiononitrile. 3-Aminopropiononitrile + L-Glutamate <=> gamma-Glutamyl-beta-aminopropiononitrile + H2O (R03971, EC 2.3.2.2). Catalysed by gamma-glutamyltranspeptidase / glutathione hydrolase: BFX80_14070.
  Glycine <=> L-Serine. 5,10-Methylenetetrahydrofolate + Glycine + H2O <=> Tetrahydrofolate + L-Serine (R00945, EC 2.1.2.1). Catalysed by glycine hydroxymethyltransferase: glyA (BFX80_04260), glyA (BFX80_14915).

The pathway described above: Cyanoamino acid metabolism - Cobetia marina
KEGG pathway cmai00460
Class: Metabolism > Metabolism of other amino acids
